L-tryptophan biosynthesis in Natronincola ferrireducens

Class: Amino-acid biosynthesis. Proteins placed by automatic annotation (unreviewed entries).

Sub-pathway: L-tryptophan from chorismate
Step 5 of 5: tryptophan synthase (EC 4.2.1.20). Genes: trpB (SAMN05660472_00395, A0A1G8Y255)
  (1S,2R)-1-C-(indol-3-yl)glycerol 3-phosphate + L-serine = D-glyceraldehyde 3-phosphate + L-tryptophan + H2O [RHEA:10532]
